XMP biosynthesis via de novo pathway in Komagataeibacter sucrofermentans

Class: Purine metabolism. Proteins placed by automatic annotation (unreviewed entries).

Sub-pathway: XMP from IMP
Step 1 of 1: IMP dehydrogenase (EC 1.1.1.205). Genes: guaB (CFR77_11550, A0A318QIQ5)
  IMP + NAD(+) + H2O = XMP + NADH + H(+) [RHEA:11708]
